Phenylacetate degradation in Paractinoplanes abujensis

Class: Aromatic compound metabolism. Proteins placed by automatic annotation (unreviewed entries).

Member: phenylacetate--CoA ligase (EC 6.2.1.30). Genes: BKA14_002448 (A0A7W7CS29)
  2-phenylacetate + ATP + CoA = phenylacetyl-CoA + AMP + diphosphate [RHEA:20956]
